# Protein modification > glycosylation > N-linked glycosylation > oligosaccharyl transferase (OST) complex > component DGL1

Organism: Oryza alta
Source: MapMan bin assignment (PLAZA 5.0)

Genes assigned to this bin (2):
- GWHGAZTO042537
- GWHGAZTO090241

Identifier: 18.1.1.5.5
Parent bin: Protein modification > glycosylation > N-linked glycosylation > oligosaccharyl transferase (OST) complex
